L-isoleucine biosynthesis in Aspergillus pseudotamarii

Class: Amino-acid biosynthesis. Proteins placed by automatic annotation (unreviewed entries).

Sub-pathway: 2-oxobutanoate from L-threonine
Step 1 of 1: threonine ammonia-lyase (EC 4.3.1.19). Genes: BDV38DRAFT_255573 (A0A5N6SI44)
  L-threonine = 2-oxobutanoate + NH4(+) [RHEA:22108]

Sub-pathway: L-isoleucine from 2-oxobutanoate
Step 1 of 4: acetolactate synthase (EC 2.2.1.6). Genes: BDV38DRAFT_77405 (A0A5N6SW61), BDV38DRAFT_281508 (A0A5N6SYU8)
  2 pyruvate + H(+) = (2S)-2-acetolactate + CO2 [RHEA:25249]
Step 2 of 4: ketol-acid reductoisomerase (NADP(+)) (EC 1.1.1.86); ketol-acid reductoisomerase [NAD(P)(+)] (EC 1.1.1.383). Genes: BDV38DRAFT_272455 (A0A5N6SQE7)
  (2R)-2,3-dihydroxy-3-methylbutanoate + NADP(+) = (2S)-2-acetolactate + NADPH + H(+) [RHEA:22068]
  (2R,3R)-2,3-dihydroxy-3-methylpentanoate + NADP(+) = (S)-2-ethyl-2-hydroxy-3-oxobutanoate + NADPH + H(+) [RHEA:13493]
Step 3 of 4: dihydroxy-acid dehydratase (EC 4.2.1.9). Genes: BDV38DRAFT_251689 (A0A5N6SLM7), BDV38DRAFT_242885 (A0A5N6SWV2), BDV38DRAFT_95276 (A0A5N6T9U7)
  (2R)-2,3-dihydroxy-3-methylbutanoate = 3-methyl-2-oxobutanoate + H2O [RHEA:24809]
  (2R,3R)-2,3-dihydroxy-3-methylpentanoate = (S)-3-methyl-2-oxopentanoate + H2O [RHEA:27694]

Not placed at a step:
Other members. Genes: BDV38DRAFT_102596 (A0A5N6SSK5)
